DTDP-L-rhamnose biosynthesis in Nocardioides baekrokdamisoli

Class: Carbohydrate biosynthesis. Proteins placed by automatic annotation (unreviewed entries).

Other members. Genes: Back2_13530 (A0A3G9IF82)
